Protein modification > lipidation > glycophosphatidylinositol (GPI) anchor addition > GPI pre-assembly > mannosyltransferase-II (PIG-V)
Zea mays, MapMan bin assignment (MapMan store resource 537)

Identifier: 18.3.4.1.4
Parent bin: Protein modification > lipidation > glycophosphatidylinositol (GPI) anchor addition > GPI pre-assembly

Genes assigned to this bin (2):
- LOC103649516 (GPI mannosyltransferase 2)
- LOC103651634 (GPI mannosyltransferase 2)
